# Vancomycin resistance - Deinococcus sp. AJ005
KEGG pathway dein01502
Organism: Deinococcus sp. AJ005 (Prokaryotes > Bacteria > Deinococcota > Deinococcus)
The steps and any description are KEGG's general ones. This genome's genes are matched to them by orthology.
Class: Human Diseases > Drug resistance: antimicrobial

Vancomycin (VCM) is a glycopeptide antibiotic agent that inhibits the synthesis of peptidolgycan in the production of bacterial cell walls. It is active in most Gram-positive bacteria and acts by binding to the D-Ala-D-Ala C-terminus of pentapeptide, thus blocking the addition of subunits to the peptidoglycan backbone. The resistance to VCM was first described among enterococci in the late 1980s in Europe. Subsequently, vancomycin-resistant enteococci (VRE) have been observed in many countries. The genes encoding resistance are carried on plasmids that can tranfer themselves from cell to cell and on tranponsons that can jump from plamids to the chromosome. Up to now, at least six resistance operon types are characterized, namely VanA, VanB, VanC, VanD, VanE and VanG. The VanA and VanB operons are detected on plasmids or in the chromosome, whereas the rest are found in the chromosome. In addition, Streptomyces, which is non-pathogenic, non-glycopeptide-producing actinomycete, also shows high-level resistance to VCM. In Streptomyces, novel genes (vanK and vanJ) are characterized with no counterparts found in the resistance clusters of pathogenic bacteria. The expression of vancomycin resistance pathway is induced by the VanS-VanR two component system, and D-Ala-D-Lac or D-Ala-D-Ser dipsipeptides are formed in place of D-Ala-D-Ala dipeptide. Thus, VCM cannot bind to pentadepsipeptide[D-Lac] or pentadepsipeptide[D-Ser]. The D-Ala-D-Lac variation shows high levels of resistance to VCM, especially in VanA type, wheras the D-Ala-D-Ser variation shows low levels of resistance. The modified pepidoglycan can interact with cross-linking enzymes (PBPs), thus cell wall is successfully formed.

## Genes
* DAAJ005_11085: D-alanine--D-alanine ligase [K01921; EC 6.3.2.4]
* alr (DAAJ005_02790): alanine racemase [K01775; EC 5.1.1.1]
* murF (DAAJ005_13355): UDP-N-acetylmuramoyl-tripeptide--D-alanyl-D-alanine ligase [K01929; EC 6.3.2.10]
* DAAJ005_14450: phospho-N-acetylmuramoyl-pentapeptide-transferase [K01000; EC 2.7.8.13]
* murG (DAAJ005_14375): undecaprenyldiphospho-muramoylpentapeptide beta-N-acetylglucosaminyltransferase [K02563; EC 2.4.1.227]
* DAAJ005_11035: hypothetical protein [K18353]
